Organism: Mesobacillus campisalis. Proteins placed by automatic annotation (unreviewed entries).

Sub-pathway: biotin from 7,8-diaminononanoate
Step 2 of 2: biotin synthase (EC 2.8.1.6). Genes: bioB (WQ57_15435, A0A0M2SVX4)
  (4R,5S)-dethiobiotin + (sulfur carrier)-SH + 2 reduced [2Fe-2S]-[ferredoxin] + 2 S-adenosyl-L-methionine = (sulfur carrier)-H + biotin + 2 5'-deoxyadenosine + 2 L-methionine + 2 oxidized [2Fe-2S]-[ferredoxin] [RHEA:22060]

Pathway: biotin biosynthesis (cofactor biosynthesis) in Mesobacillus campisalis.
